Archaella in Candidatus Nitrosocaldus islandicus

Genome GCF_002906215.1 (Nitrososphaerota); 5 of 14 orthologous groups present.

- ArlA, Archaellin (archaeal flagellin) ArlA/FlaB (COG1681): CRG89_RS02715 (WP_103286825.1, 246 aa)
- ArlJ, Archaellum membrane component ArlJ/FlaJ (COG1955): CRG89_RS02745 (WP_103286830.1, 489 aa), CRG89_RS02880 (WP_158648679.1, 581 aa)
- ArlH, Archaellum ATP-binding component ArlH/FlaH (COG2874): CRG89_RS02735 (WP_217349416.1, 233 aa)
- ArlG, Archaellum component ArlG, ArlG/FlaF/FlaG flagellin family (COG3354): CRG89_RS02725 (WP_103286827.1, 153 aa)
- ArnR, Transcriptional regulator of archaellar expression ArnR (COG4742): CRG89_RS01285 (WP_148695277.1, 284 aa), CRG89_RS01955 (WP_103286691.1, 261 aa), CRG89_RS02640 (WP_103286811.1, 278 aa), CRG89_RS07070 (WP_172437508.1, 270 aa), CRG89_RS07240 (WP_103287602.1, 278 aa)
Not found in this genome: ArlD (COG3351), ArlC (COG3352), ArlF (COG3353), AbfR1 (COG3355), ArlK (COG6082), ArlX (COG6090), CheF (COG2469), EarA (COG3373), TbsP (COG6084)
